Steryl-sulfatase  (SULfatase domain protein, sul-2, UniProt Q18924)

Organism: Caenorhabditis elegans

Reactions catalysed
Dehydroepiandrosterone sulfate + Water => Dehydroepiandrosterone + Sulfate